Glycolysis in Pycnococcus provasolii

Class: Carbohydrate degradation. Proteins placed by automatic annotation (unreviewed entries).

Sub-pathway: D-glyceraldehyde 3-phosphate and glycerone phosphate from D-glucose
Step 2 of 4: glucose-6-phosphate isomerase (EC 5.3.1.9). Genes: pgi (PPROV_000139200, A0A830H600)
  alpha-D-glucose 6-phosphate = beta-D-fructose 6-phosphate [RHEA:11816]
Step 3 of 4: 6-phosphofructokinase (EC 2.7.1.11). Genes: PPROV_000467200 (A0A830HG92), PPROV_000599400 (A0A830HKW2), PPROV_000785400 (A0A830HW56)
  beta-D-fructose 6-phosphate + ATP = beta-D-fructose 1,6-bisphosphate + ADP + H(+) [RHEA:16109]
Step 4 of 4: fructose-bisphosphate aldolase (EC 4.1.2.13). Genes: PPROV_000038500 (A0A830H7V7), PPROV_000729500 (A0A830HNP9), PPROV_000658100 (A0A830HS74), PPROV_000889700 (A0A830HU02)
  beta-D-fructose 1,6-bisphosphate = D-glyceraldehyde 3-phosphate + dihydroxyacetone phosphate [RHEA:14729]

Sub-pathway: pyruvate from D-glyceraldehyde 3-phosphate
Step 3 of 5: phosphoglycerate mutase (2,3-diphosphoglycerate-dependent) (EC 5.4.2.11); phosphoglycerate mutase (2,3-diphosphoglycerate-independent) (EC 5.4.2.12). Genes: PPROV_000390600 (A0A830HDL7)
  (2R)-2-phosphoglycerate = (2R)-3-phosphoglycerate [RHEA:15901]
Step 5 of 5: pyruvate kinase (EC 2.7.1.40). Genes: PPROV_000014100 (A0A830H2N3), PPROV_000419700 (A0A830HKA7), PPROV_000498400 (A0A830HMI7), PPROV_000696300 (A0A830HMU7), PPROV_000680100 (A0A830HSU1)
  pyruvate + ATP = phosphoenolpyruvate + ADP + H(+) [RHEA:18157]

Not placed at a step:
Other members. Genes: eno (Q947A5), PPROV_000152300 (A0A830H7X1), PPROV_000816800 (A0A830HRX3), PPROV_000739700 (A0A830HSC8)
